Organism: Shimia litoralis. Proteins placed by automatic annotation (unreviewed entries).

Sub-pathway: S-methyl-5-thio-alpha-D-ribose 1-phosphate from S-methyl-5'-thioadenosine (phosphorylase route)
Step 1 of 1: S-methyl-5'-thioadenosine phosphorylase (EC 2.4.2.28). Genes: mtnP (FAP39_04195, A0A4U7N7C4)
  S-methyl-5'-thioadenosine + phosphate = 5-(methylsulfanyl)-alpha-D-ribose 1-phosphate + adenine [RHEA:11852]

Pathway: L-methionine biosynthesis via salvage pathway (amino-acid biosynthesis) in Shimia litoralis.
